Protein ubiquitination in Vidua macroura

Class: Protein modification. Proteins placed by automatic annotation (unreviewed entries).

Member: small monomeric GTPase (EC 3.6.5.2). Genes: Rab40c (VIDMAC_R12909, A0A852EM54)
  GTP + H2O = GDP + phosphate + H(+) [RHEA:19669]
Other members. Genes: Kctd21 (VIDMAC_R10719, A0A852DRL1), Spsb1 (VIDMAC_R01589, A0A852DTB4), Spsb4 (VIDMAC_R02172, A0A852DTC4), Asb7 (VIDMAC_R01279, A0A852DU56), Fbxo45 (VIDMAC_R09941, A0A852DUV8), Hectd1_1 (VIDMAC_R11208, A0A852DUW5), Wsb1 (VIDMAC_R07259, A0A852DVQ0), Rad18 (VIDMAC_R11640, A0A852DWH7), Klhl17 (VIDMAC_R03035, A0A852DX26), Ube4b (VIDMAC_R01583, A0A852DX76), Nedd4l (VIDMAC_R10881, A0A852DY65), Ltn1_1 (VIDMAC_R09458, A0A852DYC7), Ddb1 (VIDMAC_R02977, A0A852DYF6), Asb6 (VIDMAC_R07728, A0A852DYM4), Rnf185 (VIDMAC_R02870, A0A852DYQ6), Asb5 (VIDMAC_R12389, A0A852DYU1), Tiparp (VIDMAC_R13337, A0A852E015), Cbll1 (VIDMAC_R13937, A0A852E0Y8), Smurf1 (VIDMAC_R12756, A0A852E1L7), Prpf19 (VIDMAC_R02975, A0A852E1S6), Rnf146 (VIDMAC_R05550, A0A852E1W2), Hectd1_0 (VIDMAC_R01344, A0A852E220), Uhrf1 (VIDMAC_R11803, A0A852E2P5), Ltn1_0 (VIDMAC_R09457, A0A852E362), Anapc16 (VIDMAC_R13285, A0A852E3A6), Klhl22 (VIDMAC_R02884, A0A852E4L0), Cish (VIDMAC_R06009, A0A852E4M1), Socs4 (VIDMAC_R13166, A0A852E4N8), Anapc2 (VIDMAC_R08740, A0A852E4W7), Asb3 (VIDMAC_R00313, A0A852E551), Fbxo32 (VIDMAC_R00845, A0A852E607), Cbl (VIDMAC_R09161, A0A852E617), Sh3rf1 (VIDMAC_R09691, A0A852E738), Asb2 (VIDMAC_R12241, A0A852E7P6), Asb1 (VIDMAC_R05166, A0A852E7W5), Socs3 (VIDMAC_R02996, A0A852E874), Trip12 (VIDMAC_R05661, A0A852E8L3), Mkrn1_1 (VIDMAC_R07926, A0A852E9G1), Dtx4 (VIDMAC_R07331, A0A852EAJ2), Siah2 (VIDMAC_R01622, A0A852EAU2), Fbxo25 (VIDMAC_R11035, A0A852EB23), Socs1_0 (VIDMAC_R03790, A0A852EC64), Ubac1 (VIDMAC_R04401, A0A852ECS6), Fbxo31 (VIDMAC_R10168, A0A852ED25), Spop (VIDMAC_R01099, A0A852EDF0), Cul4a (VIDMAC_R03773, A0A852EE40), Dtx1 (VIDMAC_R00834, A0A852EFW3), Asb14 (VIDMAC_R05037, A0A852EFW9), Nedd4 (VIDMAC_R01968, A0A852EGB1), Siah3 (VIDMAC_R02048, A0A852EGE7), Klhl25 (VIDMAC_R07200, A0A852EGW9), Asb11 (VIDMAC_R07506, A0A852EH94), Asb12 (VIDMAC_R10055, A0A852EHF6), Rnf182_1 (VIDMAC_R11479, A0A852EHZ3), Wsb2 (VIDMAC_R00833, A0A852EI70), Rnf182_0 (VIDMAC_R06845, A0A852EIA3), Dtx2 (VIDMAC_R10244, A0A852EIA9), Rnf166 (VIDMAC_R04824, A0A852EJZ1), Mylip (VIDMAC_R12380, A0A852EKG1), Znrf3 (VIDMAC_R02508, A0A852EKH5), Cblb (VIDMAC_R04056, A0A852EKI3), Rnf2 (VIDMAC_R11668, A0A852EKY5), Klhl36 (VIDMAC_R03242, A0A852ELF7), Dtx3l_0 (VIDMAC_R12923, A0A852EM59), Socs7 (VIDMAC_R12111, A0A852EMP2), Socs5 (VIDMAC_R08066, A0A852EMQ4), Ube4a (VIDMAC_R11432, A0A852ENI3), Spsb3 (VIDMAC_R12916, A0A852ENP9), Asb4 (VIDMAC_R09814, A0A852EP05), Siah1 (VIDMAC_R08198, A0A852EPK7), Neurl2 (VIDMAC_R02900, A0A852ERM1), Rnf114 (VIDMAC_R12139, A0A852ERS4), Fbxo5 (VIDMAC_R10742, A0A852ESG8), Traf6 (VIDMAC_R02634, A0A852ESM4), Rnf138 (VIDMAC_R08078, A0A852ESN2), Asb10 (VIDMAC_R05870, A0A852ESP1), Klhl3 (VIDMAC_R05320, A0A852ETX4), Rnf43 (VIDMAC_R09124, A0A852EU74), Itch (VIDMAC_R06589, A0A852EWJ8), Rnf152 (VIDMAC_R05624, A0A852EWN3), Fbxo43 (VIDMAC_R08039, A0A852EXK1), Tulp4 (VIDMAC_R07037, A0A852EZ46), Crbn (VIDMAC_R02469, A0A852F1Y3), Dtx3l_1 (VIDMAC_R05798, A0A852F469)
